D-glycero-D-manno-heptose 7-phosphate biosynthesis in Leptospira broomii serovar Hurstbridge str. 5399

Class: Carbohydrate biosynthesis. Proteins placed by automatic annotation (unreviewed entries).

Sub-pathway: D-glycero-alpha-D-manno-heptose 7-phosphate and D-glycero-beta-D-manno-heptose 7-phosphate from sedoheptulose 7-phosphate
Step 1 of 1: D-sedoheptulose-7-phosphate isomerase (EC 5.3.1.28). Genes: gmhA (LEP1GSC050_1476, T0EWD8)
  2 D-sedoheptulose 7-phosphate = D-glycero-alpha-D-manno-heptose 7-phosphate + D-glycero-beta-D-manno-heptose 7-phosphate [RHEA:27489]
